# Endocytosis - Alosa sapidissima (American shad)
KEGG pathway asad04144
Organism: Alosa sapidissima (American shad) (Eukaryotes > Animals > Fishes > other Teleostei)
Derived from the reference map by orthology, which does not show that the pathway is active here.
Class: Cellular Processes > Transport and catabolism

Endocytosis is a mechanism for cells to remove ligands, nutrients, and plasma membrane (PM) proteins, and lipids from the cell surface, bringing them into the cell interior. Transmembrane proteins entering through clathrin-dependent endocytosis (CDE) have sequences in their cytoplasmic domains that bind to the APs (adaptor-related protein complexes) and enable their rapid removal from the PM. In addition to APs and clathrin, there are numerous accessory proteins including dynamin. Depending on the various proteins that enter the endosome membrane, these cargoes are sorted to distinct destinations. Some cargoes, such as nutrient receptors, are recycled back to the PM. Ubiquitylated membrane proteins, such as activated growth-factor receptors, are sorted into intraluminal vesicles and eventually end up in the lysosome lumen via multivesicular endosomes (MVEs). There are distinct mechanisms of clathrin-independent endocytosis (CIE) depending upon the cargo and the cell type.

Interactions and regulation (reference wiring, genes placed by orthology)
* tgfbr1b group (tgfbr1b, tgfbr1a, tgfbr2l, tgfbr2b, 121695809 [TGFBR2]) phosphorylates smad2/smad3a/smad3b.
* The complex of sh3gl1b group (sh3gl1b, sh3gl3a, sh3gl1a, sh3gl2a, sh3gl3b, sh3glb1a, sh3glb2b, sh3glb2a, 121690392 [SH3GL], 121717234 [SH3GLB1]) + cblb/cblc binds egfra group (egfra, pdgfra, fgfr2, fgfr3, fgfr4, 121688530 [EGFR], 121694719 [IGF1R], 121723688 [IGF1R]).
* The complex of epn2/epn3a/epn1a + eps15l1b/eps15l1a/eps15 binds egfra group.
* The complex of clta group (clta, cltb, cltcb, cltcl1, 121709307 [CLTC]) + ap2a1 group (ap2a1, ap2b1, ap2m1b, ap2s1, 121681178 [AP2A], 121720263 [AP2M1]) binds ehd2b/ehd2a.
* cblb group (cblb, cblc, nedd4a, nedd4l, mdm2, traf6, itcha, smurf1, smurf2, 121724583 [TRAF6], 121707600 [RNF41], 121713564 [RNF41], 121718176 [SMURF], 121688246 [WWP1]) ubiquitinates egfra group.
* dab2/si:ch211-204c21.1 binds ldlra/ldlrb.
* The complex of grk7b group (grk7b, grk1a, grk1b, grk7a, grk3, grk5, grk5l, grk4) + arrb1/arrb2b/arrb2a phosphorylates cxcr4a/cxcr4b/121721153 [CCR5].
* src/121706385 [SRC] phosphorylates cav4a group (cav4a, cav4b, cav3, 121724313 [CAV1], 121707248 [CAV3]).
* vps45 binds 121705122 [RBSN].
* 121705122 [RBSN] binds rab4a and ehd1a/ehd1b.
* rab4a binds rufy2/rufy1.
* ehd1a/ehd1b binds rab11fip5a/rab11fip5b/121685485 [RAB11FIP1_2_5].
* rab11fip5a/rab11fip5b/121685485 [RAB11FIP1_2_5] binds rab11al/rab11a.
* chmp7 binds chmp4c.
* chmp4c binds pdcd6ip.

Genes
* pip5k1ca (121678026): (RefSeq) phosphatidylinositol 4-phosphate 5-kinase type-1 gamma isoform X1 [K00889; EC 2.7.1.68]
* 121695617: phosphatidylinositol 4-phosphate 5-kinase type-1 alpha-like isoform X1 [K00889; EC 2.7.1.68]
* pip5k1ba (121698389): (RefSeq) phosphatidylinositol-4-phosphate 5-kinase, type I, beta a isoform X1 [K00889; EC 2.7.1.68]
* pip5k1cb (121708702): (RefSeq) phosphatidylinositol-4-phosphate 5-kinase, type I, gamma b isoform X1 [K00889; EC 2.7.1.68]
* pip5k1bb (121715372): (RefSeq) phosphatidylinositol 4-phosphate 5-kinase type-1 beta [K00889; EC 2.7.1.68]
* 121720557: phosphatidylinositol 4-phosphate 5-kinase type-1 alpha-like isoform X1 [K00889; EC 2.7.1.68]
* grk7b (121684054): (RefSeq) rhodopsin kinase grk7-b [K00909; EC 2.7.11.14]
* grk1a (121698125): (RefSeq) rhodopsin kinase GRK1 [K00909; EC 2.7.11.14]
* grk1b (121708904): (RefSeq) rhodopsin kinase GRK1b [K00909; EC 2.7.11.14]
* grk7a (121714022): (RefSeq) rhodopsin kinase grk7a [K00909; EC 2.7.11.14]
* grk3 (121680535): (RefSeq) beta-adrenergic receptor kinase 2 [K00910; EC 2.7.11.15]
* pld1b (121688703): (RefSeq) phospholipase D1 isoform X1 [K01115; EC 3.1.4.4]
* si:ch211-168k14.2 (121703963): (RefSeq) phospholipase D1 isoform X1 [K01115; EC 3.1.4.4]
* pld2 (121709254): (RefSeq) phospholipase D2 [K01115; EC 3.1.4.4]
* pld1a (121723870): (RefSeq) phospholipase D1a isoform X1 [K01115; EC 3.1.4.4]
* dnm3a (121677903): (RefSeq) dynamin 3a isoform X1 [K01528; EC 3.6.5.5]
* dnm1a (121680659): (RefSeq) LOW QUALITY PROTEIN: dynamin-1a [K01528; EC 3.6.5.5]
* dnm3b (121718447): (RefSeq) dynamin-3 isoform X1 [K01528; EC 3.6.5.5]
* 121681466: GTPase HRas [K02833]
* hrasa (121723566): GTPase HRas [K02833]
* traf6 (121681339): (RefSeq) TNF receptor-associated factor 6 [K03175; EC 2.3.2.27]
* 121724583: TNF receptor-associated factor 6-like [K03175; EC 2.3.2.27]
* hspa8b (121688846): heat shock protein family A (Hsp70) member 8b isoform X1 [K03283]
* 121721153: C-C chemokine receptor type 5 [K04180]
* cxcr4a (121697190): C-X-C chemokine receptor type 4 [K04189]
* cxcr4b (121702551): C-X-C chemokine receptor type 4 [K04189]
* 121688530: epidermal growth factor receptor-like isoform X1 [K04361; EC 2.7.10.1]
* egfra (121715361): (RefSeq) epidermal growth factor receptor [K04361; EC 2.7.10.1]
* pdgfra (121677847): (RefSeq) LOW QUALITY PROTEIN: platelet-derived growth factor receptor alpha [K04363; EC 2.7.10.1]
* tgfbr2l (121688304): (RefSeq) TGF-beta receptor type-2 isoform X1 [K04388; EC 2.7.11.30]
* 121695809: TGF-beta receptor type-2-like isoform X1 [K04388; EC 2.7.11.30]
* tgfbr2b (121720855): (RefSeq) TGF-beta receptor type-2 [K04388; EC 2.7.11.30]
* 121695794: cell division control protein 42 [K04393]
* cdc42 (121707727): cell division control protein 42 [K04393]
* cdc42l (121720782): cell division control protein 42 [K04393]
* arrb1 (121683557): beta-arrestin [K04439]
* arrb2b (121689623): beta-arrestin [K04439]
* arrb2a (121709697): beta-arrestin [K04439]
* smad2 (121679846): mothers against decapentaplegic homolog 2 [K04500]
* clta (121688107): clathrin light chain A [K04644]
* cltb (121694115): clathrin light chain B [K04645]
* cltcb (121683914): clathrin heavy chain [K04646]
* 121709307: clathrin heavy chain [K04646]
* cltcl1 (121714927): clathrin heavy chain [K04646]
* tgfbr1b (121688262): (RefSeq) TGF-beta receptor type-1b [K04674; EC 2.7.11.30]
* tgfbr1a (121707288): (RefSeq) TGF-beta receptor type-1a [K04674; EC 2.7.11.30]
* smurf1 (121705270): (RefSeq) E3 ubiquitin-protein ligase SMURF1 isoform X1 [K04678; EC 2.3.2.26]
* smurf2 (121706192): (RefSeq) E3 ubiquitin-protein ligase SMURF2 [K04678; EC 2.3.2.26]
* 121718176: LOW QUALITY PROTEIN: E3 ubiquitin-protein ligase SMURF2-like [K04678; EC 2.3.2.26]
* zfyve9b (121677523): MAD, mothers against decapentaplegic interacting protein [K04679]
* zfyve16 (121698394): MAD, mothers against decapentaplegic interacting protein [K04679]
* il2rgb (121694533): interleukin 2 receptor gamma [K05070]
* 121694719: insulin-like growth factor 1 receptor isoform X1 [K05087; EC 2.7.10.1]
* 121723688: insulin-like growth factor 1 receptor [K05087; EC 2.7.10.1]
* fgfr2 (121685866): (RefSeq) fibroblast growth factor receptor 2 isoform X1 [K05093; EC 2.7.10.1]
* fgfr3 (121693209): (RefSeq) LOW QUALITY PROTEIN: fibroblast growth factor receptor 3 [K05094; EC 2.7.10.1]
* fgfr4 (121708959): (RefSeq) fibroblast growth factor receptor 4 [K05095; EC 2.7.10.1]
* itcha (121706826): (RefSeq) itchy E3 ubiquitin protein ligase a isoform X1 [K05632; EC 2.3.2.26]
* 121688246: NEDD4-like E3 ubiquitin-protein ligase WWP1 isoform X1 [K05633; EC 2.3.2.26]
* 121706385: proto-oncogene tyrosine-protein kinase Src-like isoform X1 [K05704; EC 2.7.10.2]
* src (121713857): (RefSeq) proto-oncogene tyrosine-protein kinase Src isoform X1 [K05704; EC 2.7.10.2]
* git1 (121684650): G protein-coupled receptor kinase interactor 1 [K05737]
* arpc5b (121678532): actin-related protein 2/3 complex subunit 5b [K05754]
* arpc4l (121707092): actin related protein 2/3 complex, subunit 4 [K05755]
* arpc4 (121707638): actin related protein 2/3 complex, subunit 4 [K05755]
* arpc3 (121680723): actin related protein 2/3 complex, subunit 3 [K05756]
* arpc1a (121704678): actin related protein 2/3 complex, subunit 1A/1B [K05757]
* arpc1b (121704679): actin related protein 2/3 complex, subunit 1A/1B [K05757]
* zgc:86896 (121705192): actin related protein 2/3 complex, subunit 1A/1B [K05757]
* 121718945: actin related protein 2/3 complex, subunit 1A/1B [K05757]
* arpc2 (121696515): actin related protein 2/3 complex, subunit 2 [K05758]
* prkci (121707709): (RefSeq) protein kinase C iota type [K06069; EC 2.7.11.13]
* pard6gb (121696035): partitioning defective protein 6 [K06093]
* pard6b (121713797): partitioning defective protein 6 [K06093]
* pard6ga (121721200): partitioning defective protein 6 [K06093]
* pard6a (121723268): partitioning defective protein 6 [K06093]
* 121724313: caveolin 1 [K06278]
* tfr1b (121688343): transferrin receptor [K06503]
* tfr1a (121709122): transferrin receptor [K06503]
* 121711585: insulin-like growth factor 2 receptor [K06564]
* mdm2 (121698183): (RefSeq) E3 ubiquitin-protein ligase Mdm2 isoform X1 [K06643; EC 2.3.2.27]
* si:dkey-16l2.16 (121704592): ras-related protein Rab-35 [K07876]
* rab4a (121685673): Ras-related protein Rab-4A [K07879]
* rab5aa (121695818): Ras-related protein Rab-5A [K07887]
* rab5ab (121720915): Ras-related protein Rab-5A [K07887]
* 121706766: Ras-related protein Rab-5B [K07888]
* 121705449: ras-related protein Rab-5C [K07889]
* zgc:100918 (121679986): (RefSeq) ras-related protein rab7 [K07897; EC 3.6.5.2]
* si:dkey-13a21.4 (121706636): (RefSeq) ras-related protein Rab-7a isoform X1 [K07897; EC 3.6.5.2]
* rab7a (121707065): (RefSeq) ras-related protein Rab-7a [K07897; EC 3.6.5.2]
* rab7b (121714772): (RefSeq) ras-related protein Rab-7b [K07897; EC 3.6.5.2]
* rab8a (121679510): Ras-related protein Rab-8A [K07901]
* 121692927: Ras-related protein Rab-10 [K07903]
* rab10 (121711333): Ras-related protein Rab-10 [K07903]
* rab11al (121721403): Ras-related protein Rab-11A [K07904]
* rab11a (121724023): Ras-related protein Rab-11A [K07904]
* arf2b (121700065): ADP-ribosylation factor 1/2 [K07937]
* arf2a (121706046): ADP-ribosylation factor 1/2 [K07937]
* arf1 (121709391): ADP-ribosylation factor 1/2 [K07937]
* 121706442: ADP-ribosylation factor 3 [K07938]
* 121693250: ADP-ribosylation factor 6 [K07941]
* arf6a (121710959): ADP-ribosylation factor 6 [K07941]
* grk5 (121698658): (RefSeq) G protein-coupled receptor kinase 5 isoform X1 [K08291; EC 2.7.11.16]
* grk5l (121715338): (RefSeq) G protein-coupled receptor kinase 5 isoform X1 [K08291; EC 2.7.11.16]
* grk4 (121715567): (RefSeq) G protein-coupled receptor kinase 4 isoform X1 [K08291; EC 2.7.11.16]
* dnajc6 (121678233): DnaJ homolog subfamily C member 6 [K09526]
* capza1a (121706976): F-actin-capping protein subunit alpha [K10364]
* capza1b (121713072): F-actin-capping protein subunit alpha [K10364]
* 121724682: F-actin-capping protein subunit alpha [K10364]
* capzb (121706622): F-actin-capping protein subunit beta [K10365]
* 121713505: F-actin-capping protein subunit beta [K10365]
* 121688954: kinesin-1 heavy chain [K10396; EC 5.6.1.3]
* kif5ba (121693456): (RefSeq) kinesin-1 heavy chain isoform X1 [K10396; EC 5.6.1.3]
* kif5c (121694954): (RefSeq) kinesin heavy chain [K10396; EC 5.6.1.3]
* 121698811: kinesin heavy chain-like [K10396; EC 5.6.1.3]
* 121707893: kinesin heavy chain-like isoform X1 [K10396; EC 5.6.1.3]
* nedd4a (121681548): (RefSeq) E3 ubiquitin-protein ligase NEDD4a isoform X1 [K10591; EC 2.3.2.26]
* sh3gl1b (121677803): endophilin-A [K11247]
* sh3gl3a (121682070): endophilin-A [K11247]
* sh3gl1a (121684051): endophilin-A [K11247]
* 121690392: endophilin-A [K11247]
* sh3gl2a (121722633): endophilin-A [K11247]
* sh3gl3b (121723948): endophilin-A [K11247]
* sh3glb1a (121688837): endophilin-B1 [K11248]
* 121717234: endophilin-B1 [K11248]
* 121681178: AP-2 complex subunit alpha [K11824]
* ap2a1 (121704736): AP-2 complex subunit alpha [K11824]
* ap2b1 (121708553): AP-2 complex subunit beta-1 [K11825]
* ap2m1b (121684353): AP-2 complex subunit mu-1 [K11826]
* 121720263: AP-2 complex subunit mu-1 [K11826]
* ap2s1 (121683532): AP-2 complex subunit sigma-1 [K11827]
* usp8 (121681259): (RefSeq) ubiquitin carboxyl-terminal hydrolase 8 [K11839; EC 3.4.19.12]
* stambpa (121679588): (RefSeq) STAM-binding protein-like A [K11866; EC 3.4.19.12]
* stambpb (121716015): (RefSeq) STAM binding protein b [K11866; EC 3.4.19.12]
* 121707600: E3 ubiquitin-protein ligase NRDP1-like isoform X1 [K11981; EC 2.3.2.27]
* 121713564: E3 ubiquitin-protein ligase NRDP1 [K11981; EC 2.3.2.27]
* hgs (121705933): hepatocyte growth factor-regulated tyrosine kinase substrate [K12182]
* 121681464: ESCRT-I complex subunit TSG101 [K12183]
* tsg101a (121723672): ESCRT-I complex subunit TSG101 [K12183]
* vps28 (121695177): ESCRT-I complex subunit VPS28 [K12184]
* vps37bb (121679973): ESCRT-I complex subunit VPS37 [K12185]
* vps37d (121708682): ESCRT-I complex subunit VPS37 [K12185]
* vps37ba (121714801): ESCRT-I complex subunit VPS37 [K12185]
* vps37c (121719196): ESCRT-I complex subunit VPS37 [K12185]
* vps37a (121720353): ESCRT-I complex subunit VPS37 [K12185]
* snf8 (121700670): ESCRT-II complex subunit VPS22 [K12188]
* vps25 (121700489): ESCRT-II complex subunit VPS25 [K12189]
* vps36 (121715447): ESCRT-II complex subunit VPS36 [K12190]
* chmp2a (121700531): charged multivesicular body protein 2A [K12191]
* chmp2ba (121698106): charged multivesicular body protein 2B [K12192]
* chmp2bb (121698194): charged multivesicular body protein 2B [K12192]
* chmp3 (121705310): charged multivesicular body protein 3 [K12193]
* chmp6b (121699707): charged multivesicular body protein 6 [K12195]
* 121705223: charged multivesicular body protein 6 [K12195]
* chmp5b (121688177): charged multivesicular body protein 5 [K12198]
* chmp5a (121705755): charged multivesicular body protein 5 [K12198]
* pdcd6ip (121695922): programmed cell death 6-interacting protein [K12200]
* ehd2b (121684167): EH domain-containing protein 2 [K12469]
* ehd2a (121709465): EH domain-containing protein 2 [K12469]
* epn2 (121705488): epsin [K12471]
* epn3a (121705937): epsin [K12471]
* epn1a (121721422): epsin [K12471]
* eps15l1b (121711915): epidermal growth factor receptor substrate 15 [K12472]
* eps15l1a (121724828): epidermal growth factor receptor substrate 15 [K12472]
* eps15 (121724840): epidermal growth factor receptor substrate 15 [K12472]
* ldlra (121705577): low-density lipoprotein receptor [K12473]
* ldlrb (121718171): low-density lipoprotein receptor [K12473]
* dab2 (121685587): disabled homolog 2 [K12475]
* si:ch211-204c21.1 (121715612): disabled homolog 2 [K12475]
* ehd4 (121692697): EH domain-containing protein 4 [K12477]
* eea1 (121723505): early endosome antigen 1 [K12478]
* vps45 (121695257): vacuolar protein sorting-associated protein 45 [K12479]
* rabep1 (121708680): Rab GTPase-binding effector protein 1 [K12480]
* 121705122: rabenosyn-5 [K12481]
* rufy2 (121685101): RUN and FYVE domain-containing protein 1/2 [K12482]
* rufy1 (121694658): RUN and FYVE domain-containing protein 1/2 [K12482]
* ehd1a (121694750): EH domain-containing protein 1 [K12483]
* ehd1b (121709875): EH domain-containing protein 1 [K12483]
* 121685485: Rab11 family-interacting protein 1/2/5 [K12484]
* rab11fip5a (121693155): Rab11 family-interacting protein 1/2/5 [K12484]
* rab11fip5b (121694809): Rab11 family-interacting protein 1/2/5 [K12484]
* rab11fip4a (121705885): Rab11 family-interacting protein 3/4 [K12485]
* rab11fip4b (121719366): Rab11 family-interacting protein 3/4 [K12485]
* smap2 (121695181): stromal membrane-associated protein [K12486]
* git2a (121715966): G protein-coupled receptor kinase interactor 2 [K12487]
* asap1b (121688759): Arf-GAP with SH3 domain, ANK repeat and PH domain-containing protein [K12488]
* asap2a (121693678): Arf-GAP with SH3 domain, ANK repeat and PH domain-containing protein [K12488]
* unm_sa1614 (121706958): Arf-GAP with SH3 domain, ANK repeat and PH domain-containing protein [K12488]
* asap2b (121711815): Arf-GAP with SH3 domain, ANK repeat and PH domain-containing protein [K12488]
* asap1a (121715055): Arf-GAP with SH3 domain, ANK repeat and PH domain-containing protein [K12488]
* asap3 (121719609): Arf-GAP with SH3 domain, ANK repeat and PH domain-containing protein [K12488]
* zgc:162872 (121684643): Arf-GAP with coiled-coil, ANK repeat and PH domain-containing protein [K12489]
* acap1 (121690080): Arf-GAP with coiled-coil, ANK repeat and PH domain-containing protein [K12489]
* acap3b (121706489): Arf-GAP with coiled-coil, ANK repeat and PH domain-containing protein [K12489]
* acap2a (121707448): Arf-GAP with coiled-coil, ANK repeat and PH domain-containing protein [K12489]
* acap3a (121713934): Arf-GAP with coiled-coil, ANK repeat and PH domain-containing protein [K12489]
* 121724905: Arf-GAP with coiled-coil, ANK repeat and PH domain-containing protein [K12489]
* arap3 (121694508): Arf-GAP with Rho-GAP domain, ANK repeat and PH domain-containing protein 3 [K12490]
* agap3 (121695810): Arf-GAP with GTPase, ANK repeat and PH domain-containing protein 1/3/4/5/6/9/11 [K12491]
* agap1 (121698324): Arf-GAP with GTPase, ANK repeat and PH domain-containing protein 1/3/4/5/6/9/11 [K12491]
* arfgap1 (121707078): ADP-ribosylation factor GTPase-activating protein 1 [K12492]
* arfgap2 (121681523): ADP-ribosylation factor GTPase-activating protein 2/3 [K12493]
* arfgap3 (121697249): ADP-ribosylation factor GTPase-activating protein 2/3 [K12493]
* psd3l (121679607): PH and SEC7 domain-containing protein [K12494]
* 121680340: PH and SEC7 domain-containing protein [K12494]
* psd2 (121682052): PH and SEC7 domain-containing protein [K12494]
* iqsec1b (121707322): IQ motif and SEC7 domain-containing protein [K12495]
* iqsec2b (121712833): IQ motif and SEC7 domain-containing protein [K12495]
* 121712994: IQ motif and SEC7 domain-containing protein [K12495]
* 121713153: IQ motif and SEC7 domain-containing protein [K12495]
* iqsec3b (121724164): IQ motif and SEC7 domain-containing protein [K12495]
* cav4a (121707247): caveolin 2 [K12958]
* cav4b (121713668): caveolin 2 [K12958]
* cav3 (121706928): caveolin 3 [K12959]
* 121707248: caveolin 3 [K12959]
* nedd4l (121679612): (RefSeq) E3 ubiquitin-protein ligase NEDD4-like isoform X1 [K13305; EC 2.3.2.26]
* folr (121683350): (RefSeq) folate receptor [K13649]
* pip5kl1 (121680625): (RefSeq) phosphatidylinositol 4-phosphate 5-kinase-like protein 1 isoform X1 [K13712; EC 2.7.1.68]
* chmp7 (121715228): charged multivesicular body protein 7 [K15053]
* 121685105: actin-related protein 2 [K17260]
* zgc:101810 (121689446): actin-related protein 2 [K17260]
* actr2a (121717899): actin-related protein 2 [K17260]
* snx4 (121688318): sorting nexin-4 [K17919]
* 121697058: sorting nexin-4 [K17919]
* 121709001: arf-GAP with Rho-GAP domain, ANK repeat and PH domain-containing protein 1 isoform X1 [K18439]
* arap2 (121689640): Arf-GAP with Rho-GAP domain, ANK repeat and PH domain-containing protein 2 [K18440]
* cyth3a (121700349): cytohesin [K18441]
* cyth1b (121700441): cytohesin [K18441]
* cyth3b (121704531): cytohesin [K18441]
* cyth1a (121704644): cytohesin [K18441]
* 121704924: cytohesin [K18441]
* cyth4b (121718553): cytohesin [K18441]
* cyth2 (121721199): cytohesin [K18441]
* arfgef1 (121688068): brefeldin A-inhibited guanine nucleotide-exchange protein [K18442]
* arfgef2 (121713795): brefeldin A-inhibited guanine nucleotide-exchange protein [K18442]
* gbf1 (121685555): Golgi-specific brefeldin A-resistance guanine nucleotide exchange factor 1 [K18443]
* wash1 (121724521): WASH complex subunit 1 [K18461]
* washc2c (121684998): WASH complex subunit 2 [K18462]
* washc3 (121697171): WASH complex subunit 3 [K18463]
* washc5 (121720167): WASH complex subunit 5 [K18464]
* washc4 (121723229): WASH complex subunit 4 [K18465]
* vps26a (121685442): vacuolar protein sorting-associated protein 26A/B [K18466]
* vps26b (121688136): vacuolar protein sorting-associated protein 26A/B [K18466]
* vps29 (121680722): vacuolar protein sorting-associated protein 29 [K18467]
* vps35 (121681316): vacuolar protein sorting-associated protein 35 [K18468]
* actr3b (121688126): actin-related protein 3 [K18584]
* 121697538: actin-related protein 3 [K18584]
* prkcz (121713078): (RefSeq) LOW QUALITY PROTEIN: protein kinase C zeta type [K18952; EC 2.7.11.13]
* 121684022: spartin [K19366]
* sparta (121709982): spartin [K19366]
* spg21 (121694723): maspardin [K19367]
* zfyve27 (121718747): protrudin [K19368]
* wipf1b (121698600): WAS/WASL-interacting protein [K19475]
* wipf2b (121704989): WAS/WASL-interacting protein [K19475]
* wipf2a (121718017): WAS/WASL-interacting protein [K19475]
* ist1 (121681773): vacuolar protein sorting-associated protein IST1 [K19476]
* sh3glb2b (121680577): endophilin-B2 [K21269]
* sh3glb2a (121715167): endophilin-B2 [K21269]
* cblb (121708683): (RefSeq) E3 ubiquitin-protein ligase CBL-B isoform X1 [K22517; EC 2.3.2.27]
* cblc (121720189): (RefSeq) E3 ubiquitin-protein ligase CBL-C isoform X1 [K22518; EC 2.3.2.27]
* dnm2a (121706238): (RefSeq) dynamin-3 isoform X1 [K23484; EC 3.6.5.5]
* 121718045: dynamin-2-like isoform X1 [K23484; EC 3.6.5.5]
* 121718049: dynamin-2-like [K23484; EC 3.6.5.5]
* smad3a (121681875): mothers against decapentaplegic homolog 3 [K23605]
* smad3b (121723656): mothers against decapentaplegic homolog 3 [K23605]
* wasla (121723503): neural Wiskott-Aldrich syndrome protein [K23612]
* chmp4c (121687877): charged multivesicular body protein 4C [K24782]
